Central Metabolism in Bradyrhizobium valentinum LmjM3
Subsystem of EMBL GEMs Bradyrhizobium valentinum LmjM3, a genome-scale metabolic model of Bradyrhizobium valentinum LmjM3. It holds 5 reactions and 10 genes.
The model file names no subsystems; reactions are grouped by the subsystem or pathway that their identifiers have in BiGG, VMH, KEGG or MetaCyc, so a group may be only a fragment of its pathway.

reaction | equation | compartment | EC | gene rule | PMID
G3PD: Glycerol-3-phosphate dehydrogenase (FAD) | FAD + Glycerol 3-phosphate -> Dihydroxyacetone phosphate + FADH2 | cytosol | 1.1.99.5 | WP_057853707.1 or WP_057854972.1 or WP_057855598.1 | -
GHBDHy: Gamma-hydroxybutyrate dehydrogenase (NADPH) | H+ + NADPH + Succinic semialdehyde <-> Gamma-hydroxybutyrate + NADP+ | cytosol | 1.1.1.-, 1.1.1. | WP_057850825.1 | -
INS2D: Inositol 2-dehydrogenase | Myo-Inositol + NAD+ -> H+ + NADH + 2-Inosose | cytosol | 1.1.1.18 | WP_057850936.1 or WP_057854191.1 | -
OCOAT1: 3-oxoacid CoA-transferase (Succinyl-CoA: acetoacetate) | Acetoacetate + Succinyl-CoA -> Acetoacetyl-CoA + Succinate | cytosol | 2.8.3.5 | WP_057851926.1 or WP_057851927.1 or WP_057853047.1 or (WP_057851926.1 and WP_057851927.1) | -
PPDK: Pyruvate,phosphate dikinase. | ATP + Phosphate + Pyruvate -> AMP + H+ + Phosphoenolpyruvate + Diphosphate | cytosol | 2.7.9.1 | WP_057849509.1 | -